A KEGG organism pathway
Organism: Paraburkholderia phytofirmans PsJN (Prokaryotes > Bacteria > Betaproteobacteria > Paraburkholderia)
Projected from a reference pathway through KEGG orthologs, so not all of it need apply to this organism.

[Reactions]
  UDP-N-acetyl-alpha-D-glucosamine => UDP-N-acetyl-3-(1-carboxyvinyl)-D-glucosamine. Phosphoenolpyruvate + UDP-N-acetyl-alpha-D-glucosamine <=> UDP-N-acetyl-3-(1-carboxyvinyl)-D-glucosamine + Orthophosphate (R00660, EC 2.5.1.7). Catalysed by UDP-N-acetylglucosamine 1-carboxyvinyltransferase: Bphyt_3562.
  UDP-N-acetyl-3-(1-carboxyvinyl)-D-glucosamine => UDP-N-acetylmuramate. UDP-N-acetylmuramate + NAD+ <=> UDP-N-acetyl-3-(1-carboxyvinyl)-D-glucosamine + NADH + H+ (R03191, EC 1.3.1.98). Catalysed by UDP-N-acetylmuramate dehydrogenase: Bphyt_3207.
  UDP-N-acetylmuramate => UDP-N-acetylmuramoyl-L-alanine. ATP + UDP-N-acetylmuramate + L-Alanine <=> ADP + Orthophosphate + UDP-N-acetylmuramoyl-L-alanine (R03193, EC 6.3.2.8). Catalysed by UDP-N-acetylmuramate--alanine ligase: Bphyt_3469.
  UDP-N-acetylmuramoyl-L-alanine => UDP-N-acetylmuramoyl-L-alanyl-D-glutamate. ATP + UDP-N-acetylmuramoyl-L-alanine + D-Glutamate <=> ADP + Orthophosphate + UDP-N-acetylmuramoyl-L-alanyl-D-glutamate (R02783, EC 6.3.2.9). Catalysed by UDP-N-acetylmuramoylalanine--D-glutamate ligase: Bphyt_3472.
  UDP-N-acetylmuramoyl-L-alanyl-gamma-D-glutamyl-L-lysine + D-Alanyl-D-alanine => UDPMurNAc(oyl-L-Ala-D-gamma-Glu-L-Lys-D-Ala-D-Ala). ATP + UDP-N-acetylmuramoyl-L-alanyl-gamma-D-glutamyl-L-lysine + D-Alanyl-D-alanine <=> ADP + Orthophosphate + UDPMurNAc(oyl-L-Ala-D-gamma-Glu-L-Lys-D-Ala-D-Ala) (R04573, EC 6.3.2.10). Catalysed by UDP-N-acetylmuramoyl-tripeptide--D-alanyl-D-alanine ligase: Bphyt_3474.
  UDPMurNAc(oyl-L-Ala-D-gamma-Glu-L-Lys-D-Ala-D-Ala) + di-trans,poly-cis-Undecaprenyl phosphate => MurAc(oyl-L-Ala-D-gamma-Glu-L-Lys-D-Ala-D-Ala)-diphospho-undecaprenol. UDPMurNAc(oyl-L-Ala-D-gamma-Glu-L-Lys-D-Ala-D-Ala) + di-trans,poly-cis-Undecaprenyl phosphate <=> UMP + MurAc(oyl-L-Ala-D-gamma-Glu-L-Lys-D-Ala-D-Ala)-diphospho-undecaprenol (R05629, EC 2.7.8.13). Catalysed by phospho-N-acetylmuramoyl-pentapeptide-transferase: Bphyt_3473.
  MurAc(oyl-L-Ala-D-gamma-Glu-L-Lys-D-Ala-D-Ala)-diphospho-undecaprenol => Undecaprenyl-diphospho-N-acetylmuramoyl-(N-acetylglucosamine)-L-alanyl-gamma-D-glutamyl-L-lysyl-D-alanyl-D-alanine. MurAc(oyl-L-Ala-D-gamma-Glu-L-Lys-D-Ala-D-Ala)-diphospho-undecaprenol + UDP-N-acetyl-alpha-D-glucosamine <=> Undecaprenyl-diphospho-N-acetylmuramoyl-(N-acetylglucosamine)-L-alanyl-gamma-D-glutamyl-L-lysyl-D-alanyl-D-alanine + UDP (R05662, EC 2.4.1.227). Catalysed by UDP-N-acetylglucosamine--N-acetylmuramyl-(pentapeptide) pyrophosphoryl-undecaprenol N-acetylglucosamine transferase: Bphyt_3470.
  UDP-N-acetylmuramoyl-L-alanyl-D-glutamate => UDP-N-acetylmuramoyl-L-alanyl-gamma-D-glutamyl-meso-2,6-diaminopimelate. ATP + UDP-N-acetylmuramoyl-L-alanyl-D-glutamate + meso-2,6-Diaminoheptanedioate <=> ADP + Orthophosphate + UDP-N-acetylmuramoyl-L-alanyl-gamma-D-glutamyl-meso-2,6-diaminopimelate (R02788, EC 6.3.2.13). Catalysed by UDP-N-acetylmuramoyl-L-alanyl-D-glutamate--2,6-diaminopimelate ligase: Bphyt_3475.
  UDP-N-acetylmuramoyl-L-alanyl-gamma-D-glutamyl-meso-2,6-diaminopimelate + D-Alanyl-D-alanine => UDP-N-acetylmuramoyl-L-alanyl-D-glutamyl-6-carboxy-L-lysyl-D-alanyl-D-alanine. ATP + UDP-N-acetylmuramoyl-L-alanyl-gamma-D-glutamyl-meso-2,6-diaminopimelate + D-Alanyl-D-alanine <=> ADP + Orthophosphate + UDP-N-acetylmuramoyl-L-alanyl-D-glutamyl-6-carboxy-L-lysyl-D-alanyl-D-alanine (R04617, EC 6.3.2.10). Catalysed by UDP-N-acetylmuramoyl-tripeptide--D-alanyl-D-alanine ligase: Bphyt_3474.
  UDP-N-acetylmuramoyl-L-alanyl-D-glutamyl-6-carboxy-L-lysyl-D-alanyl-D-alanine + di-trans,poly-cis-Undecaprenyl phosphate => Undecaprenyl-diphospho-N-acetylmuramoyl-L-alanyl-D-glutamyl-meso-2,6-diaminopimeloyl-D-alanyl-D-alanine. UDP-N-acetylmuramoyl-L-alanyl-D-glutamyl-6-carboxy-L-lysyl-D-alanyl-D-alanine + di-trans,poly-cis-Undecaprenyl phosphate <=> UMP + Undecaprenyl-diphospho-N-acetylmuramoyl-L-alanyl-D-glutamyl-meso-2,6-diaminopimeloyl-D-alanyl-D-alanine (R05630, EC 2.7.8.13). Catalysed by phospho-N-acetylmuramoyl-pentapeptide-transferase: Bphyt_3473.
  Undecaprenyl-diphospho-N-acetylmuramoyl-L-alanyl-D-glutamyl-meso-2,6-diaminopimeloyl-D-alanyl-D-alanine => Undecaprenyl-diphospho-N-acetylmuramoyl-(N-acetylglucosamine)-L-alanyl-D-glutamyl-meso-2,6-diaminopimeloyl-D-alanyl-D-alanine. Undecaprenyl-diphospho-N-acetylmuramoyl-L-alanyl-D-glutamyl-meso-2,6-diaminopimeloyl-D-alanyl-D-alanine + UDP-N-acetyl-alpha-D-glucosamine <=> Undecaprenyl-diphospho-N-acetylmuramoyl-(N-acetylglucosamine)-L-alanyl-D-glutamyl-meso-2,6-diaminopimeloyl-D-alanyl-D-alanine + UDP (R05032, EC 2.4.1.227). Catalysed by UDP-N-acetylglucosamine--N-acetylmuramyl-(pentapeptide) pyrophosphoryl-undecaprenol N-acetylglucosamine transferase: Bphyt_3470.
  UDP-N-acetyl-3-(1-carboxyvinyl)-D-glucosamine => UDP-N-acetylmuramate. UDP-N-acetylmuramate + NADP+ <=> UDP-N-acetyl-3-(1-carboxyvinyl)-D-glucosamine + NADPH + H+ (R03192, EC 1.3.1.98). Catalysed by UDP-N-acetylmuramate dehydrogenase: Bphyt_3207.
  D-Alanine <=> D-Alanyl-D-alanine. ATP + 2 D-Alanine <=> ADP + Orthophosphate + D-Alanyl-D-alanine (R01150, EC 6.3.2.4). Catalysed by D-alanine-D-alanine ligase: Bphyt_3468.
  trans,trans-Farnesyl diphosphate => di-trans,poly-cis-Undecaprenyl diphosphate. trans,trans-Farnesyl diphosphate + 8 Isopentenyl diphosphate <=> di-trans,poly-cis-Undecaprenyl diphosphate + 8 Diphosphate (R06447, EC 2.5.1.31). Catalysed by undecaprenyl diphosphate synthase: Bphyt_2451.
  di-trans,poly-cis-Undecaprenyl diphosphate => di-trans,poly-cis-Undecaprenyl phosphate. di-trans,poly-cis-Undecaprenyl diphosphate + H2O <=> di-trans,poly-cis-Undecaprenyl phosphate + Orthophosphate (R05627, EC 3.6.1.27). Catalysed by undecaprenyl-diphosphatase: Bphyt_2837, Bphyt_3119; undecaprenyl-diphosphatase: Bphyt_4126.

[Other genes on the map]
  Bphyt_3418: monofunctional biosynthetic peptidoglycan transglycosylase [K03814; EC 2.4.99.28]
  Bphyt_3603: penicillin-binding protein, 1A family [K05366; EC 2.4.99.28, 3.4.16.4]
  Bphyt_2013: Peptidoglycan glycosyltransferase [K05366; EC 2.4.99.28, 3.4.16.4]
  Bphyt_2296: penicillin-binding protein, 1A family [K05366; EC 2.4.99.28, 3.4.16.4]
  Bphyt_0323: penicillin-binding protein 2 [K05515; EC 3.4.16.4]
  Bphyt_3476: Peptidoglycan glycosyltransferase [K03587; EC 3.4.16.4]
  Bphyt_6002: Peptidoglycan glycosyltransferase [K03587; EC 3.4.16.4]
  Bphyt_0498: Serine-type D-Ala-D-Ala carboxypeptidase [K07258; EC 3.4.16.4]
  Bphyt_3268: D-alanyl-D-alanine carboxypeptidase/D-alanyl-D-alanine-endopeptidase [K07259; EC 3.4.16.4, 3.4.21.-]

[Compounds on the reference map, across all species]
UDP-N-acetyl-alpha-D-glucosamine; D-Alanine; trans,trans-Farnesyl diphosphate; UDP-N-acetylmuramoyl-L-alanyl-D-glutamate; D-Alanyl-D-alanine; UDP-N-acetylmuramate; UDP-N-acetylmuramoyl-L-alanine; di-trans,poly-cis-Undecaprenyl diphosphate; UDP-N-acetyl-3-(1-carboxyvinyl)-D-glucosamine; UDPMurNAc(oyl-L-Ala-D-gamma-Glu-L-Lys-D-Ala-D-Ala); MurAc(oyl-L-Ala-D-gamma-Glu-L-Lys-D-Ala-D-Ala)-diphospho-undecaprenol; UDP-N-acetylmuramoyl-L-alanyl-gamma-D-glutamyl-meso-2,6-diaminopimelate; UDP-N-acetylmuramoyl-L-alanyl-D-glutamyl-6-carboxy-L-lysyl-D-alanyl-D-alanine; UDP-N-acetylmuramoyl-L-alanyl-gamma-D-glutamyl-L-lysine; Undecaprenyl-diphospho-N-acetylmuramoyl-(N-acetylglucosamine)-L-alanyl-gamma-D-glutamyl-L-lysyl-D-alanyl-D-alanine; Undecaprenyl-diphospho-N-acetylmuramoyl-(N-acetylglucosamine)-L-alanyl-D-isoglutaminyl-L-lysyl-D-alanyl-D-alanine; Undecaprenyl-diphospho-N-acetylmuramoyl-(N-acetylglucosamine)-L-alanyl-D-isoglutaminyl-L-lysyl-(glycyl)5-D-alanyl-D-alanine; Crosslinked peptidoglycan; Undecaprenyl-diphospho-N-acetylmuramoyl-L-alanyl-D-glutamyl-meso-2,6-diaminopimeloyl-D-alanyl-D-alanine; Undecaprenyl-diphospho-N-acetylmuramoyl-(N-acetylglucosamine)-L-alanyl-D-glutamyl-meso-2,6-diaminopimeloyl-D-alanyl-D-alanine; Undecaprenyl-diphospho-N-acetylmuramoyl-(N-acetylglucosamine)-L-alanyl-D-isoglutaminyl-L-lysyl-(glycyl)-D-alanyl-D-alanine; Undecaprenyl-diphospho-N-acetylmuramoyl-(N-acetylglucosamine)-L-alanyl-D-isoglutaminyl-L-lysyl-(glycyl)3-D-alanyl-D-alanine; Undecaprenyl-diphospho-N-acetylmuramoyl-(N-acetylglucosamine)-L-alanyl-gamma-D-glutamyl-L-lysyl-(L-alanyl-L-alanyl)-D-alanyl-D-alanine; Undecaprenyl-diphospho-N-acetylmuramoyl-(N-acetylglucosamine)-L-alanyl-gamma-D-glutamyl-L-lysyl-(L-alanyl)-D-alanyl-D-alanine; di-trans,poly-cis-Undecaprenyl phosphate; di-trans,poly-cis-Undecaprenol; UDP-N-acetyl-alpha-D-muramoyl-L-alanyl-L-glutamate

This pathway is Peptidoglycan biosynthesis - Paraburkholderia phytofirmans PsJN.
KEGG pathway bpy00550
Class: Metabolism > Glycan biosynthesis and metabolism

Peptidoglycan is a macromolecule made of long aminosugar strands cross-linked by short peptides. It forms the cell wall in bacteria surrounding the cytoplasmic membrane. The glycan strands are typically comprised of repeating N-acetylglucosamine (GlcNAc) and N-acetylmuramic acid (MurNAc) disaccharides. Each MurNAc is linked to a peptide of three to five amino acid residues. Disaccharide subunits are first assembled on the cytoplasmic side of the bacterial membrane on a polyisoprenoid anchor (lipid I and II). Polymerization of disaccharide subunits by transglycosylases and cross-linking of glycan strands by transpeptidases occur on the other side of the membrane. Bacterial cell wall biosynthesis inhibitors form a major class of antibiotics.

[Related pathways]
  D-Amino acid metabolism; Amino sugar and nucleotide sugar metabolism; Terpenoid backbone biosynthesis
